Na+-translocating Fd:NADH oxidoreductase in Halopiger xanaduensis SH-6

Genome GCF_000217715.1 (Euryarchaeota); 1 of 6 orthologous groups present.

- RnfC, Na+-translocating ferredoxin:NAD+ oxidoreductase  RNF, RnfC subunit (COG4656; EC 7.2.1.2): HALXA_RS09510 (WP_013880129.1, 371 aa)
  2 reduced [2Fe-2S]-[ferredoxin] + Na(+)(in) + NAD(+) + H(+) = 2 oxidized [2Fe-2S]-[ferredoxin] + Na(+)(out) + NADH
Not found in this genome: RnfA (COG4657), RnfB (COG2878), RnfD (COG4658), RnfE (COG4660), RnfG (COG4659)
